Organism: Metallosphaera hakonensis JCM 8857 = DSM 7519. Proteins placed by automatic annotation (unreviewed entries).

Sub-pathway: AMP from IMP
Step 1 of 2: adenylosuccinate synthase (EC 6.3.4.4). Genes: purA (DFR87_07045, A0A2U9ITT8)
  IMP + L-aspartate + GTP = N(6)-(1,2-dicarboxyethyl)-AMP + GDP + phosphate + 2 H(+) [RHEA:15753]
Step 2 of 2: adenylosuccinate lyase (EC 4.3.2.2). Genes: DFR87_07060 (A0A2U9ITY9)
  N(6)-(1,2-dicarboxyethyl)-AMP = fumarate + AMP [RHEA:16853]
  (2S)-2-[5-amino-1-(5-phospho-beta-D-ribosyl)imidazole-4-carboxamido]succinate = 5-amino-1-(5-phospho-beta-D-ribosyl)imidazole-4-carboxamide + fumarate [RHEA:23920]

Pathway: AMP biosynthesis via de novo pathway (purine metabolism) in Metallosphaera hakonensis JCM 8857 = DSM 7519.
